Phenylalanine, tyrosine and tryptophan biosynthesis - Alligator mississippiensis (American alligator)
KEGG pathway amj00400
Organism: Alligator mississippiensis (American alligator) (Eukaryotes > Animals > Reptiles > Crocodylia)
Derived from the reference map by orthology, which does not show that the pathway is active here.
Class: Metabolism > Amino acid metabolism

## Reactions
- Phenylpyruvate <=> L-Phenylalanine. L-Phenylalanine + 2-Oxoglutarate <=> Phenylpyruvate + L-Glutamate (R00694, EC 2.6.1.1, 2.6.1.5). Catalysed by tyrosine aminotransferase: TAT (102557908); aspartate aminotransferase, cytoplasmic: GOT1 (102566110), GOT1L1 (102574829); aspartate aminotransferase, mitochondrial: GOT2 (102567555).
- 3-(4-Hydroxyphenyl)pyruvate <=> L-Tyrosine. L-Tyrosine + 2-Oxoglutarate <=> 3-(4-Hydroxyphenyl)pyruvate + L-Glutamate (R00734, EC 2.6.1.1, 2.6.1.5). Catalysed by tyrosine aminotransferase: TAT; aspartate aminotransferase, cytoplasmic: GOT1, GOT1L1; aspartate aminotransferase, mitochondrial: GOT2.
- L-Phenylalanine => Phenylpyruvate. L-Phenylalanine + H2O + Oxygen <=> Phenylpyruvate + Ammonia + Hydrogen peroxide (R00689, EC 1.4.3.2). Catalysed by L-amino-acid oxidase: 102565465, IL4I1 (102573609).
- L-Phenylalanine => L-Tyrosine. Tetrahydrobiopterin + L-Phenylalanine + Oxygen <=> Dihydrobiopterin + L-Tyrosine + H2O (R01795, EC 1.14.16.1). Catalysed by phenylalanine-4-hydroxylase: PAH (102563310).
- L-Tyrosine => 3-(4-Hydroxyphenyl)pyruvate. L-Tyrosine + H2O + Oxygen <=> 3-(4-Hydroxyphenyl)pyruvate + Ammonia + Hydrogen peroxide (R00729, EC 1.4.3.2). Catalysed by L-amino-acid oxidase: 102565465, IL4I1.
